Fructose and mannose metabolism - Thermococcus gammatolerans
KEGG pathway tga00051
Organism: Thermococcus gammatolerans (Prokaryotes > Archaea > Methanobacteriota > Thermococcus)
The steps and any description are KEGG's general ones. This genome's genes are matched to them by orthology.
Class: Metabolism > Carbohydrate metabolism

## GDP-Man biosynthesis, Fru-6P => GDP-Man (module M01000, complete in this genome)
Step 1: D-Fructose 6-phosphate <=> D-Mannose 6-phosphate. D-Mannose 6-phosphate <=> D-Fructose 6-phosphate (R00772, EC 5.3.1.8). Catalysed by mannose-1-phosphate guanylyltransferase / mannose-6-phosphate isomerase: manA (TGAM_0815).
Step 2: D-Mannose 6-phosphate <=> D-Mannose 1-phosphate (R01818, EC 5.4.2.8). Catalysed by phosphomannomutase / phosphoglucomutase: pgm (TGAM_0813).
Step 3: D-Mannose 1-phosphate => GDP-mannose. GTP + D-Mannose 1-phosphate <=> Diphosphate + GDP-mannose (R00885, EC 2.7.7.13). Catalysed by mannose-1-phosphate guanylyltransferase: TGAM_1107; mannose-1-phosphate guanylyltransferase / mannose-6-phosphate isomerase: manA.

## Further reactions
  D-Fructose => D-Fructose 6-phosphate. ATP + D-Fructose <=> ADP + D-Fructose 6-phosphate (R00760, EC 2.7.1.4). Catalysed by fructokinase: scrK (TGAM_1566).
  D-Fructose 1,6-bisphosphate => D-Fructose 6-phosphate. D-Fructose 1,6-bisphosphate + H2O <=> D-Fructose 6-phosphate + Orthophosphate (R00762, EC 3.1.3.11). Catalysed by fructose 1,6-bisphosphate aldolase/phosphatase: fbp (TGAM_0123).
  D-Fructose 1,6-bisphosphate <=> D-Glyceraldehyde 3-phosphate. D-Fructose 1,6-bisphosphate <=> Glycerone phosphate + D-Glyceraldehyde 3-phosphate (R01068, EC 4.1.2.13). Catalysed by fructose 1,6-bisphosphate aldolase/phosphatase: fbp; fructose-bisphosphate aldolase, class I: fba (TGAM_1754).
  D-Glyceraldehyde 3-phosphate <=> Glycerone phosphate (R01015, EC 5.3.1.1). Catalysed by triosephosphate isomerase (TIM): tpiA (TGAM_0313).
  D-Fructose 1-phosphate <=> Glycerone phosphate + D-Glyceraldehyde (R02568, EC 4.1.2.13). Catalysed by fructose 1,6-bisphosphate aldolase/phosphatase: fbp; fructose-bisphosphate aldolase, class I: fba.
  GDP-mannose => 2-(alpha-D-Mannosyl)-3-phosphoglycerate. GDP-mannose + 3-Phospho-D-glycerate <=> GDP + 2-(alpha-D-Mannosyl)-3-phosphoglycerate (R05768, EC 2.4.1.217). Catalysed by mannosyl-3-phosphoglycerate synthase: TGAM_0817.
  2-(alpha-D-Mannosyl)-3-phosphoglycerate => 2-O-(alpha-D-Mannosyl)-D-glycerate. 2-(alpha-D-Mannosyl)-3-phosphoglycerate + H2O <=> 2-O-(alpha-D-Mannosyl)-D-glycerate + Orthophosphate (R05790, EC 3.1.3.70). Catalysed by mannosyl-3-phosphoglycerate phosphatase: mngB (TGAM_0816).
  L-Fuculose 1-phosphate => (S)-Lactaldehyde + Glycerone phosphate. L-Fuculose 1-phosphate <=> Glycerone phosphate + (S)-Lactaldehyde (R02262, EC 4.1.2.17). Catalysed by L-fuculose-phosphate aldolase: fucA (TGAM_0089).

## Modules complete in this genome
  GDP-Man biosynthesis, Fru-6P => GDP-Man (M01000)
